A KEGG organism pathway
Organism: Planococcus shixiaomingii (Prokaryotes > Bacteria > Bacilli > Planococcus)
Genes are placed on KEGG's reference pathway by orthology. The organism may not use every step.
Only part of this genome's gene assignments is listed here.

## Reactions
  L-Glutamate => 2-Oxoglutarate. L-Glutamate + NAD+ + H2O <=> 2-Oxoglutarate + Ammonia + NADH + H+ (R00243, EC 1.4.1.2). Catalysed by glutamate dehydrogenase: QWY21_06745.
  Taurine => 5-L-Glutamyl-taurine. (5-L-Glutamyl)-peptide + Taurine <=> Peptide + 5-L-Glutamyl-taurine (R01687, EC 2.3.2.2). Catalysed by gamma-glutamyltranspeptidase / glutathione hydrolase: ggt (QWY21_04165), QWY21_16385.
  L-Alanine <=> Pyruvate. L-Alanine + NAD+ + H2O <=> Pyruvate + Ammonia + NADH + H+ (R00396, EC 1.4.1.1). Catalysed by alanine dehydrogenase: ald (QWY21_07360).

The pathway described above: Taurine and hypotaurine metabolism - Planococcus shixiaomingii
KEGG pathway pshx00430
Class: Metabolism > Metabolism of other amino acids
